Organism: Lolium perenne
Source: MapMan bin assignment (PLAZA 5.0)

Component EXO70 (21):
V3.Lp_chr1_0G14530 V3.Lp_chr2_0G14196 V3.Lp_chr7_0.1G5244 V3.Lp_chr3_0G18046 V3.Lp_chr2_0G24664 V3.Lp_chr7_0.1G2804 V3.Lp_chr2_0G14194 V3.Lp_chr5_0G7432 V3.Lp_chr5_0G7262 V3.Lp_chr7_0.1G10676 V3.Lp_chr4_0G12122 V3.Lp_chr5_0G13616 V3.Lp_scaffold_6278G6 V3.Lp_chr1_0G712 V3.Lp_chr4_0G12288 V3.Lp_chr2_0G14556 V3.Lp_chr3_0G22698 V3.Lp_chr7_0.1G4058 V3.Lp_chr2_0G24668 V3.Lp_chr2_0G14186 V3.Lp_chr7_0.1G3848

Component SEC3 (2):
V3.Lp_chr4_0G10206, V3.Lp_chr4_0G9542

Component SEC5 (1):
V3.Lp_chr2_0G16676

Component SEC6 (1):
V3.Lp_chr6_0G15984

Component SEC8 (1):
V3.Lp_chr7_0.1G6244

Component SEC10 (1):
V3.Lp_chr3_0G12768

Component SEC15 (4):
V3.Lp_chr3_0G11318, V3.Lp_chr4_0G25756, V3.Lp_chr6_0G8320, V3.Lp_chr7_0.1G7164

Component EXO84 (3):
V3.Lp_chr2_0G10550 V3.Lp_chr2_0G6556 V3.Lp_chr4_0G3342

MapMan bin: Vesicle trafficking > exocytic trafficking > Exocyst complex
Identifier: 22.5.1
Parent bin: Vesicle trafficking > exocytic trafficking
Child terms with annotated genes: Vesicle trafficking > exocytic trafficking > Exocyst complex > component EXO70 (21); Vesicle trafficking > exocytic trafficking > Exocyst complex > component SEC3 (2); Vesicle trafficking > exocytic trafficking > Exocyst complex > component SEC5 (1); Vesicle trafficking > exocytic trafficking > Exocyst complex > component SEC6 (1); Vesicle trafficking > exocytic trafficking > Exocyst complex > component SEC8 (1); Vesicle trafficking > exocytic trafficking > Exocyst complex > component SEC10 (1); Vesicle trafficking > exocytic trafficking > Exocyst complex > component SEC15 (4); Vesicle trafficking > exocytic trafficking > Exocyst complex > component EXO84 (3)
